Upstream protein: Ppp2ca
Organism: Mus musculus (translated from human by orthology)
Modification: phosphorylation
Evidence: text mining, prediction, high-throughput screens or automatic expansion of pathway diagrams; not curated as such by hand; the effect may be indirect
Protein name: Serine/threonine-protein phosphatase 2A catalytic subunit alpha isoform

Proteins and sites reported downstream:
Ppp1r1b: Thr34 [REACH; PMID 21811441]